Organism: Chitinophaga arvensicola. Proteins placed by automatic annotation (unreviewed entries).

Sub-pathway: 3-deoxy-D-manno-octulosonate from D-ribulose 5-phosphate
Step 2 of 3: 3-deoxy-8-phosphooctulonate synthase (EC 2.5.1.55). Genes: SAMN04488122_2106 (A0A1I0R2I1)
  D-arabinose 5-phosphate + phosphoenolpyruvate + H2O = 3-deoxy-alpha-D-manno-2-octulosonate-8-phosphate + phosphate [RHEA:14053]

Pathway: 3-deoxy-D-manno-octulosonate biosynthesis (carbohydrate biosynthesis) in Chitinophaga arvensicola.
